A KEGG organism pathway
Organism: Varroa jacobsoni (Eukaryotes > Animals > other Arthropods > Chelicerates)
Derived from the reference map by orthology, which does not show that the pathway is active here.

[Reactions]
- (1R,2S)-Naphthalene 1,2-oxide => (1R)-Hydroxy-(2R)-glutathionyl-1,2-dihydronaphthalene. (1R,2S)-Naphthalene 1,2-oxide + Glutathione <=> (1R)-Hydroxy-(2R)-glutathionyl-1,2-dihydronaphthalene (R07002, EC 2.5.1.18). Catalysed by glutathione S-transferase: 111268477, 111269580, 111269741, 111261503, 111272717, 111265117, 111265979, 111267982; prostaglandin-H2 D-isomerase / glutathione transferase: 111259404; glutathione S-transferase kappa 1: 111265170.
- (1R,2S)-Naphthalene 1,2-oxide => 1,2-Dihydronaphthalene-1,2-diol. (1R,2S)-Naphthalene 1,2-oxide + H2O <=> 1,2-Dihydronaphthalene-1,2-diol (R07013, EC 3.3.2.9). Catalysed by microsomal epoxide hydrolase: 111259854.
- 1,2-Dihydronaphthalene-1,2-diol => Naphthalene-1,2-diol. 1,2-Dihydronaphthalene-1,2-diol + NADP+ <=> Naphthalene-1,2-diol + NADPH + H+ (R07015, EC 1.3.1.20). Catalysed by dihydrodiol dehydrogenase / D-xylose 1-dehydrogenase (NADP): 111268866.
- (1S,2R)-Naphthalene 1,2-oxide => (1R)-Glutathionyl-(2R)-hydroxy-1,2-dihydronaphthalene. (1S,2R)-Naphthalene 1,2-oxide + Glutathione <=> (1R)-Glutathionyl-(2R)-hydroxy-1,2-dihydronaphthalene (R07003, EC 2.5.1.18). Catalysed by glutathione S-transferase: 111268477, 111269580, 111269741, 111261503, 111272717, 111265117, 111265979, 111267982; prostaglandin-H2 D-isomerase / glutathione transferase: 111259404; glutathione S-transferase kappa 1: 111265170.
- (1S,2R)-Naphthalene 1,2-oxide => (1S)-Hydroxy-(2S)-glutathionyl-1,2-dihydronaphthalene. (1S,2R)-Naphthalene 1,2-oxide + Glutathione <=> (1S)-Hydroxy-(2S)-glutathionyl-1,2-dihydronaphthalene (R07004, EC 2.5.1.18). Catalysed by glutathione S-transferase: 111268477, 111269580, 111269741, 111261503, 111272717, 111265117, 111265979, 111267982; prostaglandin-H2 D-isomerase / glutathione transferase: 111259404; glutathione S-transferase kappa 1: 111265170.
- (1S,2R)-Naphthalene 1,2-oxide => 1,2-Dihydronaphthalene-1,2-diol. (1S,2R)-Naphthalene 1,2-oxide + H2O <=> 1,2-Dihydronaphthalene-1,2-diol (R07014, EC 3.3.2.9). Catalysed by microsomal epoxide hydrolase: 111259854.
- 1-Nitronaphthalene-7,8-oxide => 1-Nitro-7-hydroxy-8-glutathionyl-7,8-dihydronaphthalene. 1-Nitronaphthalene-7,8-oxide + Glutathione <=> 1-Nitro-7-hydroxy-8-glutathionyl-7,8-dihydronaphthalene (R07023, EC 2.5.1.18). Catalysed by glutathione S-transferase: 111268477, 111269580, 111269741, 111261503, 111272717, 111265117, 111265979, 111267982; prostaglandin-H2 D-isomerase / glutathione transferase: 111259404; glutathione S-transferase kappa 1: 111265170.
- 1-Nitronaphthalene-7,8-oxide => 1-Nitro-7-glutathionyl-8-hydroxy-7,8-dihydronaphthalene. 1-Nitronaphthalene-7,8-oxide + Glutathione <=> 1-Nitro-7-glutathionyl-8-hydroxy-7,8-dihydronaphthalene (R07024, EC 2.5.1.18). Catalysed by glutathione S-transferase: 111268477, 111269580, 111269741, 111261503, 111272717, 111265117, 111265979, 111267982; prostaglandin-H2 D-isomerase / glutathione transferase: 111259404; glutathione S-transferase kappa 1: 111265170.
- 1-Nitronaphthalene-5,6-oxide => 1-Nitro-5-hydroxy-6-glutathionyl-5,6-dihydronaphthalene. 1-Nitronaphthalene-5,6-oxide + Glutathione <=> 1-Nitro-5-hydroxy-6-glutathionyl-5,6-dihydronaphthalene (R07025, EC 2.5.1.18). Catalysed by glutathione S-transferase: 111268477, 111269580, 111269741, 111261503, 111272717, 111265117, 111265979, 111267982; prostaglandin-H2 D-isomerase / glutathione transferase: 111259404; glutathione S-transferase kappa 1: 111265170.
- 1-Nitronaphthalene-5,6-oxide => 1-Nitro-5-glutathionyl-6-hydroxy-5,6-dihydronaphthalene. 1-Nitronaphthalene-5,6-oxide + Glutathione <=> 1-Nitro-5-glutathionyl-6-hydroxy-5,6-dihydronaphthalene (R07026, EC 2.5.1.18). Catalysed by glutathione S-transferase: 111268477, 111269580, 111269741, 111261503, 111272717, 111265117, 111265979, 111267982; prostaglandin-H2 D-isomerase / glutathione transferase: 111259404; glutathione S-transferase kappa 1: 111265170.
- 1-Nitronaphthalene-5,6-oxide => 1-Nitro-5,6-dihydroxy-dihydronaphthalene. 1-Nitronaphthalene-5,6-oxide + H2O <=> 1-Nitro-5,6-dihydroxy-dihydronaphthalene (R07027, EC 3.3.2.9). Catalysed by microsomal epoxide hydrolase: 111259854.
- Bromobenzene-3,4-oxide => 3,4-Dihydro-3-hydroxy-4-S-glutathionyl bromobenzene. Bromobenzene-3,4-oxide + Glutathione <=> 3,4-Dihydro-3-hydroxy-4-S-glutathionyl bromobenzene (R07069, EC 2.5.1.18). Catalysed by glutathione S-transferase: 111268477, 111269580, 111269741, 111261503, 111272717, 111265117, 111265979, 111267982; prostaglandin-H2 D-isomerase / glutathione transferase: 111259404; glutathione S-transferase kappa 1: 111265170.
- Bromobenzene-3,4-oxide => Bromobenzene-3,4-dihydrodiol. Bromobenzene-3,4-oxide + H2O <=> Bromobenzene-3,4-dihydrodiol (R07071, EC 3.3.2.9). Catalysed by microsomal epoxide hydrolase: 111259854.
- Bromobenzene-2,3-oxide => 2,3-Dihydro-2-S-glutathionyl-3-hydroxy bromobenzene. Bromobenzene-2,3-oxide + Glutathione <=> 2,3-Dihydro-2-S-glutathionyl-3-hydroxy bromobenzene (R07070, EC 2.5.1.18). Catalysed by glutathione S-transferase: 111268477, 111269580, 111269741, 111261503, 111272717, 111265117, 111265979, 111267982; prostaglandin-H2 D-isomerase / glutathione transferase: 111259404; glutathione S-transferase kappa 1: 111265170.
- Bromobenzene-2,3-oxide => Bromobenzene-2,3-dihydrodiol. Bromobenzene-2,3-oxide + H2O <=> Bromobenzene-2,3-dihydrodiol (R07072, EC 3.3.2.9). Catalysed by microsomal epoxide hydrolase: 111259854.
- Benzo[a]pyrene-7,8-oxide => Benzo[a]pyrene-7,8-dihydrodiol. Benzo[a]pyrene-7,8-oxide + H2O <=> Benzo[a]pyrene-7,8-dihydrodiol (R07082, EC 3.3.2.9). Catalysed by microsomal epoxide hydrolase: 111259854.
- Benzo[a]pyrene-7,8-dihydrodiol => 7,8-Dihydro-7-hydroxy-8-S-glutathionyl-benzo[a]pyrene. Benzo[a]pyrene-7,8-dihydrodiol + Glutathione <=> 7,8-Dihydro-7-hydroxy-8-S-glutathionyl-benzo[a]pyrene + H2O (R07084, EC 2.5.1.18). Catalysed by glutathione S-transferase: 111268477, 111269580, 111269741, 111261503, 111272717, 111265117, 111265979, 111267982; prostaglandin-H2 D-isomerase / glutathione transferase: 111259404; glutathione S-transferase kappa 1: 111265170.
- Benzo[a]pyrene-4,5-oxide => 4,5-Dihydro-4-hydroxy-5-S-glutathionyl-benzo[a]pyrene. Benzo[a]pyrene-4,5-oxide + Glutathione <=> 4,5-Dihydro-4-hydroxy-5-S-glutathionyl-benzo[a]pyrene (R07083, EC 2.5.1.18). Catalysed by glutathione S-transferase: 111268477, 111269580, 111269741, 111261503, 111272717, 111265117, 111265979, 111267982; prostaglandin-H2 D-isomerase / glutathione transferase: 111259404; glutathione S-transferase kappa 1: 111265170.
- 2,2-Dichloroacetaldehyde => S-(2,2-Dichloro-1-hydroxy)ethyl glutathione. 2,2-Dichloroacetaldehyde + Glutathione <=> S-(2,2-Dichloro-1-hydroxy)ethyl glutathione (R07091, EC 2.5.1.18). Catalysed by glutathione S-transferase: 111268477, 111269580, 111269741, 111261503, 111272717, 111265117, 111265979, 111267982; prostaglandin-H2 D-isomerase / glutathione transferase: 111259404; glutathione S-transferase kappa 1: 111265170.
- 1,1-Dichloroethylene epoxide => 2-(S-Glutathionyl)acetyl chloride. 1,1-Dichloroethylene epoxide + Glutathione <=> 2-(S-Glutathionyl)acetyl chloride + Hydrochloric acid (R07092, EC 2.5.1.18). Catalysed by glutathione S-transferase: 111268477, 111269580, 111269741, 111261503, 111272717, 111265117, 111265979, 111267982; prostaglandin-H2 D-isomerase / glutathione transferase: 111259404; glutathione S-transferase kappa 1: 111265170.
- 2-(S-Glutathionyl)acetyl chloride => 2-(S-Glutathionyl)acetyl glutathione. 2-(S-Glutathionyl)acetyl chloride + Glutathione <=> 2-(S-Glutathionyl)acetyl glutathione + Hydrochloric acid (R07094, EC 2.5.1.18). Catalysed by glutathione S-transferase: 111268477, 111269580, 111269741, 111261503, 111272717, 111265117, 111265979, 111267982; prostaglandin-H2 D-isomerase / glutathione transferase: 111259404; glutathione S-transferase kappa 1: 111265170.
- Chloroacetyl chloride => S-(2-Chloroacetyl)glutathione. Chloroacetyl chloride + Glutathione <=> S-(2-Chloroacetyl)glutathione + Hydrochloric acid (R07093, EC 2.5.1.18). Catalysed by glutathione S-transferase: 111268477, 111269580, 111269741, 111261503, 111272717, 111265117, 111265979, 111267982; prostaglandin-H2 D-isomerase / glutathione transferase: 111259404; glutathione S-transferase kappa 1: 111265170.
- Chloral hydrate => Trichloroacetate. Chloral hydrate + NAD+ <=> Trichloroacetate + NADH + H+ (R07104, EC 1.2.1.5). Catalysed by aldehyde dehydrogenase (NAD(P)+): 111267564.
- Chloral hydrate => Trichloroethanol. Chloral hydrate + NADH + H+ <=> Trichloroethanol + NAD+ + H2O (R07105, EC 1.1.1.1). Catalysed by S-(hydroxymethyl)glutathione dehydrogenase / alcohol dehydrogenase: Fdh (111265951).
- Trichloroethene => S-(1,2-Dichlorovinyl)glutathione. Trichloroethene + Glutathione <=> S-(1,2-Dichlorovinyl)glutathione + Hydrochloric acid (R07100, EC 2.5.1.18). Catalysed by glutathione S-transferase: 111268477, 111269580, 111269741, 111261503, 111272717, 111265117, 111265979, 111267982; prostaglandin-H2 D-isomerase / glutathione transferase: 111259404; glutathione S-transferase kappa 1: 111265170.
- 2-Bromoacetaldehyde => S-(Formylmethyl)glutathione. 2-Bromoacetaldehyde + Glutathione <=> S-(Formylmethyl)glutathione + Hydrobromic acid (R07116, EC 2.5.1.18). Catalysed by glutathione S-transferase: 111268477, 111269580, 111269741, 111261503, 111272717, 111265117, 111265979, 111267982; prostaglandin-H2 D-isomerase / glutathione transferase: 111259404; glutathione S-transferase kappa 1: 111265170.
- 1,2-Dibromoethane => Glutathione episulfonium ion. 1,2-Dibromoethane + Glutathione + H+ <=> Glutathione episulfonium ion + 2 Hydrobromic acid (R07113, EC 2.5.1.18). Catalysed by glutathione S-transferase: 111268477, 111269580, 111269741, 111261503, 111272717, 111265117, 111265979, 111267982; prostaglandin-H2 D-isomerase / glutathione transferase: 111259404; glutathione S-transferase kappa 1: 111265170.
- Aflatoxin B1-exo-8,9-epoxide => Aflatoxin B1exo-8,9-epoxide-GSH. Aflatoxin B1-exo-8,9-epoxide + Glutathione <=> Aflatoxin B1exo-8,9-epoxide-GSH (R09409, EC 2.5.1.18). Catalysed by glutathione S-transferase: 111268477, 111269580, 111269741, 111261503, 111272717, 111265117, 111265979, 111267982; prostaglandin-H2 D-isomerase / glutathione transferase: 111259404; glutathione S-transferase kappa 1: 111265170.
- Aflatoxin B1-exo-8,9-epoxide => Aflatoxin B1 diol. Aflatoxin B1-exo-8,9-epoxide + H2O <=> Aflatoxin B1 diol (R09410, EC 3.3.2.9). Catalysed by microsomal epoxide hydrolase: 111259854.
- 1a,11b-Dihydro-4,9-dimethylbenz[a]anthra[3,4-b]oxirene => trans-3,4-Dihydro-3,4-dihydroxy-7,12-dimethylbenz[a]anthracene. 1a,11b-Dihydro-4,9-dimethylbenz[a]anthra[3,4-b]oxirene + H2O <=> trans-3,4-Dihydro-3,4-dihydroxy-7,12-dimethylbenz[a]anthracene (R09417, EC 3.3.2.9). Catalysed by microsomal epoxide hydrolase: 111259854.
- 4-(N-Nitrosomethylamino)-1-(3-pyridyl)-1-butanone => 4-(Methylnitrosamino)-1-(3-pyridyl)-1-butanol. 4-(N-Nitrosomethylamino)-1-(3-pyridyl)-1-butanone + NADPH + H+ <=> 4-(Methylnitrosamino)-1-(3-pyridyl)-1-butanol + NADP+ (R09420, EC 1.1.1.184). Catalysed by carbonyl reductase 1: 111259823, 111259829, 111272049.
- 7-Hydroxymethyl-12-methylbenz[a]anthracene => 7-Hydroxymethyl-12-methylbenz[a]anthracene sulfate. 7-Hydroxymethyl-12-methylbenz[a]anthracene + 3'-Phosphoadenylyl sulfate <=> 7-Hydroxymethyl-12-methylbenz[a]anthracene sulfate + Adenosine 3',5'-bisphosphate (R09444, EC 2.8.2.14). Catalysed by bile-salt sulfotransferase: 111265783.
- 7,12-Dimethylbenz[a]anthracene 5,6-oxide => trans-5,6-Dihydro-5,6-dihydroxy-7,12-dimethylbenz[a]anthracene. 7,12-Dimethylbenz[a]anthracene 5,6-oxide + H2O <=> trans-5,6-Dihydro-5,6-dihydroxy-7,12-dimethylbenz[a]anthracene (R09443, EC 3.3.2.9). Catalysed by microsomal epoxide hydrolase: 111259854.

The pathway described above: Metabolism of xenobiotics by cytochrome P450 - Varroa jacobsoni
KEGG pathway vja00980
Class: Metabolism > Xenobiotics biodegradation and metabolism
